UMP biosynthesis via salvage pathway in Cystobacter fuscus DSM 2262

Class: Pyrimidine metabolism. Proteins placed by automatic annotation (unreviewed entries).

Sub-pathway: UMP from uracil
Step 1 of 1: uracil phosphoribosyltransferase (EC 2.4.2.9). Genes: upp (D187_004530, S9P496)
  UMP + diphosphate = 5-phospho-alpha-D-ribose 1-diphosphate + uracil [RHEA:13017]

Sub-pathway: UMP from uridine
Step 1 of 1: uridine/cytidine kinase (EC 2.7.1.48). Genes: D187_009842 (S9QKX3)
  uridine + ATP = UMP + ADP + H(+) [RHEA:16825]
  cytidine + ATP = CMP + ADP + H(+) [RHEA:24674]
